Organism: Tropicimonas sediminicola. Proteins placed by automatic annotation (unreviewed entries).

Sub-pathway: 1-deoxy-D-xylulose 5-phosphate from D-glyceraldehyde 3-phosphate and pyruvate
Step 1 of 1: 1-deoxy-D-xylulose-5-phosphate synthase (EC 2.2.1.7). Genes: dxs (SAMN05421757_10586, A0A239J3L2)
  D-glyceraldehyde 3-phosphate + pyruvate + H(+) = 1-deoxy-D-xylulose 5-phosphate + CO2 [RHEA:12605]

Pathway: 1-deoxy-D-xylulose 5-phosphate biosynthesis (metabolic intermediate biosynthesis) in Tropicimonas sediminicola.
